MapMan bin: Protein homeostasis > autophagy > phagophore expansion > ATG12-ATG5-ATG16 conjugation system > regulatory factor (ATG5)
Species: Beta vulgaris subsp. vulgaris
Database: MapMan bin assignment (MapMan store resource 534)
Identifier: 19.3.3.3.2
Parent bin: Protein homeostasis > autophagy > phagophore expansion > ATG12-ATG5-ATG16 conjugation system

Genes assigned to this bin (1):
- bv4_096660_dyig
